Organism: Chondrus crispus

Inferred computationally, by protein orthology, from the curated rice pathway; names of forms and residue numbers follow that pathway's proteins.

Steps (the source gives no order):

1. 5-oxoprolinase (ATP-hydrolysing)
Equation: OPRO + H2O + ATP → L-Glu + Pi + ADP
Location: cytosol
Enzyme or catalyst: CHC_T00008487001, 5-oxoprolinase (ATP-hydrolyzing) activity (EC 3.5.2.9)
Where:
  OPRO = 5-oxo-L-prolinate
  L-Glu = L-glutamate(1-)

2. glutathione synthetase
Equation: gGluCys + ATP + Gly → GSH + Pi + ADP
Location: cytosol
Enzyme or catalyst: CHC_T00005227001, glutathione synthase activity (EC 6.3.2.3)
Where:
  gGluCys = L-gamma-glutamyl-L-cysteinate(1-)
  Gly = glycine zwitterion
  GSH = glutathionate(1-)

Genes (2): CHC_T00005227001, CHC_T00008487001

These steps make up the pathway: Gamma-glutamyl cycle
Plant Reactome R-CCR-1119342

Part of: Cofactor biosyntheses